# Cell wall organisation > hemicellulose > xyloglucan > modification and degradation > alpha-L-fucosidase (FXG)

Organism: Tripterygium wilfordii
Source: MapMan bin assignment (PLAZA 5.0)

Genes assigned to this bin (6):
- TWI18G1151
- TWI73G0675
- TWI36G0623
- TWI56G0243
- TWI56G0123
- TWI75G1730

Identifier: 21.2.1.2.7
Parent bin: Cell wall organisation > hemicellulose > xyloglucan > modification and degradation
